NAD(+) biosynthesis in Bathymodiolus thermophilus thioautotrophic gill symbiont

Class: Cofactor biosynthesis. Proteins placed by automatic annotation (unreviewed entries).

Sub-pathway: iminoaspartate from L-aspartate (oxidase route)
Step 1 of 1: L-aspartate oxidase (EC 1.4.3.16). Genes: THERMOS_963 (A0A1J5UAD5)
  L-aspartate + O2 = iminosuccinate + H2O2 [RHEA:25876]

Sub-pathway: nicotinate D-ribonucleotide from quinolinate
Step 1 of 1: nicotinate-nucleotide diphosphorylase (carboxylating) (EC 2.4.2.19). Genes: THERMOS_618 (A0A8H8XD10)
  nicotinate beta-D-ribonucleotide + CO2 + diphosphate = quinolinate + 5-phospho-alpha-D-ribose 1-diphosphate + 2 H(+) [RHEA:12733]

Sub-pathway: deamido-NAD(+) from nicotinate D-ribonucleotide
Step 1 of 1: nicotinate-nucleotide adenylyltransferase (EC 2.7.7.18). Genes: nadD (THERMOS_100, A0A8H9CFR6)
  nicotinate beta-D-ribonucleotide + ATP + H(+) = deamido-NAD(+) + diphosphate [RHEA:22860]

Sub-pathway: NAD(+) from deamido-NAD(+) (L-Gln route)
Step 1 of 1: NAD(+) synthase (glutamine-hydrolyzing) (EC 6.3.5.1). Genes: nadE (THERMOS_329, A0A8H9CGN4)
  deamido-NAD(+) + L-glutamine + ATP + H2O = L-glutamate + AMP + diphosphate + NAD(+) + H(+) [RHEA:24384]

Not placed at a step:
Other members. Genes: THERMOS_762 (A0A8H9CFB8)
